Prostaglandin biosynthesis in Triplophysa tibetana

Class: Lipid metabolism. Proteins placed by automatic annotation (unreviewed entries).

Member: prostaglandin-E synthase (EC 5.3.99.3). Genes: E1301_Tti009990 (A0A5A9NYV4)
  prostaglandin H2 = prostaglandin E2 [RHEA:12893]
  prostaglandin H2 = (12S)-hydroxy-(5Z,8E,10E)-heptadecatrienoate + malonaldehyde [RHEA:48644]
Member. Genes: E1301_Tti001786 (A0A5A9P5A0)
  (9Z,12Z)-octadecadienoate + AH2 + O2 = (13S)-hydroxy-(9Z,11E)-octadecadienoate + A + H2O [RHEA:75451]
  (9Z,12Z)-octadecadienoate + AH2 + O2 = (13R)-hydroxy-(9Z,11E)-octadecadienoate + A + H2O [RHEA:75455]
  (9Z,12Z)-octadecadienoate + AH2 + O2 = (9R)-hydroxy-(10E,12Z)-octadecadienoate + A + H2O [RHEA:75447]
  (9Z,12Z)-octadecadienoate + AH2 + O2 = (9S)-hydroxy-(10E,12Z)-octadecadienoate + A + H2O [RHEA:75459]
Member. Genes: E1301_Tti005730 (A0A5A9NJT8), E1301_Tti007579 (A0A5A9PB24)
  (9Z,12Z)-octadecadienoate + AH2 + O2 = (13S)-hydroxy-(9Z,11E)-octadecadienoate + A + H2O [RHEA:75451]
  (9Z,12Z)-octadecadienoate + AH2 + O2 = (13R)-hydroxy-(9Z,11E)-octadecadienoate + A + H2O [RHEA:75455]
  (9Z,12Z)-octadecadienoate + AH2 + O2 = (9S)-hydroxy-(10E,12Z)-octadecadienoate + A + H2O [RHEA:75459]
  (9Z,12Z)-octadecadienoate + AH2 + O2 = (9R)-hydroxy-(10E,12Z)-octadecadienoate + A + H2O [RHEA:75447]
